A KEGG organism pathway
Organism: Glarea lozoyensis (Eukaryotes > Fungi > Ascomycetes > Leotiomycetes)
Genes are placed on KEGG's reference pathway by orthology. The organism may not use every step.

Interactions and regulation (reference wiring, genes placed by orthology)
Sirolimus (JAN/USAN/INN) is linked to GLAREA_00210 [MTOR] (relation type not given).
GLAREA_00210 [MTOR] activates GLAREA_08479 [SIN3A].
GLAREA_02731 [WSC]/GLAREA_10840 [WSC] indirectly activates GLAREA_02843 [PRKCA].

Genes
GLAREA_00210: ARM repeat-containing protein [K07203; EC 2.7.11.1]
GLAREA_08479: PAH2 [K11644]
GLAREA_07434: P-loop containing nucleoside triphosphate hydrolase [K08955; EC 3.4.24.-]
GLAREA_02731: hypothetical protein [K11244]
GLAREA_10840: hypothetical protein [K11244]
GLAREA_02843: Protein kinase-like (PK-like) [K02677; EC 2.7.11.13]

The pathway described above: Mitophagy - yeast - Glarea lozoyensis
KEGG pathway glz04139
Class: Cellular Processes > Transport and catabolism

Mitophagy, which refers to the selective elimination of impaired or excessive mitochondria, is considered to be the main mechanism for mitochondria quality and quantity control. In yeast, oxidative stress or inhibition of TOR induces expression of Agt32, the indispensable mitochondrial outer membrane receptor. Direct phosphorylation of Atg32 by CK2 triggers mitophagy, and two mitogen-activated protein kinase (MAPK) signal transduction pathways are also important in this process. Atg11 is an adaptor protein for selective autophagy, and recruits the cargo to the phagophore assembly site (PAS), where the autophagosome is generated. Then Atg32-Atg8 interaction enhances the formation of the autophagosome surrounding the mitochondria, which finally fuses with vacuoles for degradation. Atg32-Atg11 interaction may also be regulated by Yme1-mediated processing of Atg32, as well as by mitochondrial fission machinery. Some factors have been suggested to positively or negatively regulate the mitophagy via different mechanisms, including Atg1, Atg33, Mss4, Fmc1, Mdm38, Mip1, and Ubp3-Bre5 deubiquitination complex.
